A KEGG organism pathway
Organism: Dipodomys merriami (Merriam's kangaroo rat) (Eukaryotes > Animals > Mammals > Rodents)
The steps and any description are KEGG's general ones. This genome's genes are matched to them by orthology.
Only part of this genome's gene assignments is listed here.

Interactions and regulation (reference wiring, genes placed by orthology):
* Vamp2/Vamp3 activates the complex of Snap23 + Stx1a.
* Ykt6 activates Stx7.
* Sec22b activates the complex of Bnip1 + 138817490 [USE1] + Stx18.

Genes:
* Stx1a (138836883): syntaxin 1A [K04560]
* Stx11 (138819449): syntaxin 11 [K08487]
* Stx19 (138831722): syntaxin 11 [K08487]
* Stx7 (138819470): syntaxin 7 [K08488]
* Stx16 (138805301): syntaxin 16 [K08489]
* 138833785: syntaxin-5 [K08490]
* Stx17 (138819287): syntaxin 17 [K08491]
* Stx18 (138820866): syntaxin 18 [K08492]
* Gosr1 (138830740): Golgi SNAP receptor complex member 1 [K08495]
* Gosr2 (138830846): Golgi SNAP receptor complex member 2 [K08496]
* Bnip1 (138820209): protein transport protein SEC20 [K08497]
* Stx6 (138835783): syntaxin 6 [K08498]
* 138817490: vesicle transport protein USE1 [K08507]
* Snap23 (138816256): synaptosomal-associated protein 23 [K08508]
* Snap29 (138808279): synaptosomal-associated protein 29 [K08509]
* 138825210: vesicle-associated membrane protein 8 [K08512]
* Vamp7 (138839941): vesicle-associated membrane protein 7 [K08515]
* Ykt6 (138822066): synaptobrevin homolog YKT6 [K08516]
* Sec22b (138817148): vesicle transport protein SEC22 [K08517]
* Vamp2 (138813208): vesicle-associated membrane protein 2 [K13504]
* Vamp3 (138838134): vesicle-associated membrane protein 3 [K13505]

This pathway is SNARE interactions in vesicular transport - Dipodomys merriami (Merriam's kangaroo rat).
KEGG pathway dmer04130
Class: Genetic Information Processing > Folding, sorting and degradation
